Pathway: Spinocerebellar ataxia - Marmota marmota marmota (Alpine marmot)
KEGG pathway mmma05017
Organism: Marmota marmota marmota (Alpine marmot) (Eukaryotes > Animals > Mammals > Rodents)
Genes are placed on KEGG's reference pathway by orthology. The organism may not use every step.
Class: Human Diseases > Neurodegenerative disease

Interactions and regulation (reference wiring, genes placed by orthology):
* Key: -> activation, -| inhibition, => induced expression, =| repressed expression, --- binding, -+- dissociation, ..> indirect effect, -/- lost interaction, ... state change.
* L-Glutamate -> Grm1; Gria1/Gria2/Gria3
* Grm1 -> 107148216 [GNAQ]
* 107148216 [GNAQ] -> Plcb3 group (Plcb3, Plcb2, Plcb1, 107145524 [PLCB])
* Plcb3 group -> Diacylglycerol; D-myo-Inositol 1,4,5-trisphosphate
* D-myo-Inositol 1,4,5-trisphosphate -> Itpr1/Itpr2/Itpr3
* Diacylglycerol -> Prkca/Prkcb/Prkcg
* Prkca/Prkcb/Prkcg -/- Trpc3
* Calcium cation -> Ryr1
* Atxn2l/Atxn2/Atxn3 -> Itpr1/Itpr2/Itpr3
* Pdyn -> Grin1 group (Grin1, Grin2a, Grin2b, Grin2c, Grin2d, Grin3b, 125610679 [GRIN3A])
* Oma1 -> Opa1
* Prkca/Prkcb/Prkcg -| Trpc3
* Sptbn2 -| Grm1
* Atxn3 -| the complex of Psma6 group (Psma6, Psma2, Psma4, Psma7, Psma8, Psma5, Psma1, Psma3, Psmb6, Psmb7, Psmb3, Psmb2, Psmb5, Psmb1, Psmb4, 107134499 [PSMA7], 107152020 [PSMB6], 107137384 [PSMB1]) + Psmc1 group (Psmc1, Psmc4, Psmc6, Psmc3, Psmc5, Psmd2, Psmd1, Psmd3, Psmd9, Psmd12, Psmd11, Psmd6, Psmd7, Psmd13, Psmd4, Psmd14, Psmd8, Adrm1, Sem1, 107152391 [PSMC2], 107142327 [PSMC1], 107142356 [PSMD8]) (indirect effect)
* the complex of Ern1 + Traf2 -> Map3k5
* Map3k5 -> Mapk8 group (Mapk8, Mapk10, Mapk9, 107144171 [JNK])
* Atxn1/Atxn1l -| Kat5
* the complex of Kat5 + Rora -/- Itpr1; Atp2a1/Atp2a2/Atp2a3; Trpc3; Slc1a6; Grm1
* Ambra1 -> Becn2/Becn1 (phosphorylation)
* Atxn3 -/- Becn2/Becn1
* Pum2/Pum1 -/- Atxn1/Atxn1l
* Mtor -| Ulk1/Ulk2 (phosphorylation)
* Pik3c3 -> 1-Phosphatidyl-1D-myo-inositol 3-phosphate
* 1-Phosphatidyl-1D-myo-inositol 3-phosphate -> Wipi2/Wipi1
* Atg2a/Atg2b --- Wipi2/Wipi1
* Tbpl2/Tbp/Tbpl1 -/- Xbp1; Myod1
* Tbpl2/Tbp/Tbpl1 -| Rbpj/Rbpjl; Sp1; Gtf2b; Nfya
* Reln -> Vldlr
* Vldlr --- Dab1
* Dab1 -> Pik3cb group (Pik3cb, Pik3ca, Pik3cd, Pik3r1, Pik3r3, Pik3r2)
* Pik3cb group -> Akt3/Akt1/Akt2

Genes:
* Pik3c3 (107139532): LOW QUALITY PROTEIN: phosphatidylinositol 3-kinase catalytic subunit type 3 [K00914; EC 2.7.1.137]
* Pik3cb (107143149): phosphatidylinositol 4,5-bisphosphate 3-kinase catalytic subunit beta isoform isoform X1 [K00922; EC 2.7.1.153]
* Pik3ca (107149519): phosphatidylinositol 4,5-bisphosphate 3-kinase catalytic subunit alpha isoform [K00922; EC 2.7.1.153]
* Pik3cd (107155522): phosphatidylinositol 4,5-bisphosphate 3-kinase catalytic subunit delta isoform isoform X1 [K00922; EC 2.7.1.153]
* Pik3r1 (107139438): phosphatidylinositol 3-kinase regulatory subunit alpha isoform X2 [K02649]
* Pik3r3 (107141811): phosphatidylinositol 3-kinase regulatory subunit gamma [K02649]
* Pik3r2 (107145061): phosphatidylinositol 3-kinase regulatory subunit beta [K02649]
* Prkca (107158309): protein kinase C alpha type [K02677; EC 2.7.11.13]
* Psma1 (107135668): proteasome subunit alpha type-1 isoform X1 [K02725; EC 3.4.25.1]
* Psma2 (107146203): proteasome subunit alpha type-2 [K02726; EC 3.4.25.1]
* Psma3 (107138315): proteasome subunit alpha type-3 isoform X1 [K02727; EC 3.4.25.1]
* Psma4 (107137908): proteasome subunit alpha type-4 [K02728; EC 3.4.25.1]
* Psma5 (107158620): proteasome subunit alpha type-5 isoform X1 [K02729; EC 3.4.25.1]
* Psma6 (107147107): proteasome subunit alpha type-6 [K02730; EC 3.4.25.1]
* 107134499: proteasome subunit alpha type-7-like [K02731; EC 3.4.25.1]
* Psma7 (107136437): proteasome subunit alpha type-7 [K02731; EC 3.4.25.1]
* Psma8 (107139410): proteasome subunit alpha-type 8 isoform X2 [K02731; EC 3.4.25.1]
* 107137384: proteasome subunit beta type-1 [K02732; EC 3.4.25.1]
* Psmb1 (107153084): LOW QUALITY PROTEIN: proteasome subunit beta type-1 [K02732; EC 3.4.25.1]
* Psmb2 (107141960): proteasome subunit beta type-2 isoform X1 [K02734; EC 3.4.25.1]
* Psmb3 (107160021): proteasome subunit beta type-3 [K02735; EC 3.4.25.1]
* Psmb4 (107156804): proteasome subunit beta type-4 [K02736; EC 3.4.25.1]
* Psmb5 (107148113): proteasome subunit beta type-5 [K02737; EC 3.4.25.1]
* 107152020: proteasome subunit beta type-6-like [K02738; EC 3.4.25.1]
* Psmb6 (107159412): proteasome subunit beta type-6 [K02738; EC 3.4.25.1]
* Psmb7 (107152100): proteasome subunit beta type-7 [K02739; EC 3.4.25.1]
* Psmd2 (107154323): 26S proteasome non-ATPase regulatory subunit 2 [K03028]
* Psmd4 (107156810): 26S proteasome non-ATPase regulatory subunit 4 isoform X1 [K03029]
* Psmd14 (107136883): 26S proteasome non-ATPase regulatory subunit 14 isoform X1 [K03030]
* 107142356: 26S proteasome regulatory subunit N12 [K03031]
* Psmd8 (107151495): 26S proteasome non-ATPase regulatory subunit 8 [K03031]
* Psmd1 (107138782): 26S proteasome non-ATPase regulatory subunit 1 [K03032]
* Psmd3 (107150628): 26S proteasome non-ATPase regulatory subunit 3 [K03033]
* Psmd12 (107158356): 26S proteasome non-ATPase regulatory subunit 12 [K03035]
* Psmd11 (107155158): 26S proteasome non-ATPase regulatory subunit 11 isoform X1 [K03036]
* Psmd6 (107149672): 26S proteasome non-ATPase regulatory subunit 6 isoform X2 [K03037]
* Psmd7 (107150939): 26S proteasome non-ATPase regulatory subunit 7 [K03038]
* Psmd13 (107157120): 26S proteasome non-ATPase regulatory subunit 13 [K03039]
* 107152391: 26S proteasome regulatory subunit T1 [K03061]
* 107142327: 26S proteasome regulatory subunit T2 [K03062]
* Psmc1 (107149837): 26S proteasome regulatory subunit 4 [K03062]
* Psmc4 (107151465): 26S proteasome regulatory subunit 6B [K03063]
* Psmc6 (107138279): 26S proteasome regulatory subunit 10B [K03064]
* Psmc3 (107135815): 26S proteasome regulatory subunit 6A isoform X1 [K03065]
* Psmc5 (107158336): 26S proteasome regulatory subunit 8 isoform X1 [K03066]
* Tbpl2 (107138299): TATA box-binding protein-like 2 isoform X1 [K03120]
* Tbp (107153083): TATA-box-binding protein [K03120]
* Tbpl1 (107155540): TATA box-binding protein-like 1 [K03120]
* Gtf2b (107158261): transcription initiation factor TFIIB [K03124]
* Traf2 (107159171): TNF receptor-associated factor 2 isoform X2 [K03173; EC 2.3.2.27]
* Map3k5 (107155636): mitogen-activated protein kinase kinase kinase 5 isoform X1 [K04426; EC 2.7.11.25]
* 107144171: LOW QUALITY PROTEIN: mitogen-activated protein kinase 8-like [K04440; EC 2.7.11.24]
* Mapk8 (107153372): mitogen-activated protein kinase 8 isoform X1 [K04440; EC 2.7.11.24]
* Mapk10 (107153644): mitogen-activated protein kinase 10 isoform X1 [K04440; EC 2.7.11.24]
* Mapk9 (107159793): mitogen-activated protein kinase 9 isoform X1 [K04440; EC 2.7.11.24]
* Akt3 (107140468): RAC-gamma serine/threonine-protein kinase isoform X2 [K04456; EC 2.7.11.1]
* Akt1 (107151082): RAC-alpha serine/threonine-protein kinase isoform X1 [K04456; EC 2.7.11.1]
* Akt2 (107151462): RAC-beta serine/threonine-protein kinase isoform X1 [K04456; EC 2.7.11.1]
* Grm1 (107156011): metabotropic glutamate receptor 1 [K04603]
* 107148216: guanine nucleotide-binding protein G(q) subunit alpha [K04634]
* Sp1 (107148811): transcription factor Sp1 isoform X1 [K04684]
* Kcnc3 (107151556): potassium voltage-gated channel subfamily C member 3 isoform X1 [K04889]
* Kcnd3 (107156143): potassium voltage-gated channel subfamily D member 3 isoform X1 [K04893]
* Itpr1 (107150041): inositol 1,4,5-trisphosphate receptor type 1 isoform X11 [K04958]
* Itpr2 (107152732): inositol 1,4,5-trisphosphate receptor type 2 isoform X2 [K04959]
* Itpr3 (107143606): inositol 1,4,5-trisphosphate receptor type 3 isoform X1 [K04960]
* Ryr1 (107151657): LOW QUALITY PROTEIN: ryanodine receptor 1 [K04961]
* Trpc3 (107136740): short transient receptor potential channel 3 isoform X3 [K04966]
* Gria1 (107148089): glutamate receptor 1 isoform X1 [K05197]
* Gria2 (107141203): glutamate receptor 2 isoform X4 [K05198]
* Gria3 (107153037): glutamate receptor 3 [K05199]
* Grin1 (107159190): glutamate receptor ionotropic, NMDA 1 isoform X1 [K05208]
* Grin2a (107146628): glutamate receptor ionotropic, NMDA 2A [K05209]
* Grin2b (107152685): glutamate receptor ionotropic, NMDA 2B [K05210]
* Grin2c (107157872): glutamate receptor ionotropic, NMDA 2C [K05211]
* Grin2d (107151575): glutamate receptor ionotropic, NMDA 2D [K05212]
* 125610679: glutamate receptor ionotropic, NMDA 3A [K05213]
* Grin3b (107157402): glutamate receptor ionotropic, NMDA 3B [K05214]
* Slc1a6 (107145584): excitatory amino acid transporter 4 isoform X1 [K05617]
* Atp2a1 (107146890): sarcoplasmic/endoplasmic reticulum calcium ATPase 1 [K05853; EC 7.2.2.10]
* Atp2a2 (107156426): sarcoplasmic/endoplasmic reticulum calcium ATPase 2 [K05853; EC 7.2.2.10]
* Atp2a3 (107159393): sarcoplasmic/endoplasmic reticulum calcium ATPase 3 isoform X2 [K05853; EC 7.2.2.10]
* Plcb3 (107135966): 1-phosphatidylinositol 4,5-bisphosphate phosphodiesterase beta-3 isoform X1 [K05858; EC 3.1.4.11]
* Plcb2 (107138232): 1-phosphatidylinositol 4,5-bisphosphate phosphodiesterase beta-2 isoform X1 [K05858; EC 3.1.4.11]
* Plcb1 (107145453): 1-phosphatidylinositol 4,5-bisphosphate phosphodiesterase beta-1 [K05858; EC 3.1.4.11]
* 107145524: 1-phosphatidylinositol 4,5-bisphosphate phosphodiesterase beta-4 isoform X3 [K05858; EC 3.1.4.11]
* 107146908: LOW QUALITY PROTEIN: voltage-dependent anion-selective channel protein 1-like [K05862]
* Vdac1 (107148006): voltage-dependent anion-selective channel protein 1 [K05862]
* Slc25a31 (107136662): ADP/ATP translocase 4 [K05863]
* Slc25a4 (107142667): ADP/ATP translocase 1 [K05863]
* Slc25a5 (107153003): ADP/ATP translocase 2 [K05863]
* Rbpj (107139166): recombining binding protein suppressor of hairless [K06053]
* Rbpjl (107158431): recombining binding protein suppressor of hairless [K06053]
* Reln (107144562): reelin [K06249; EC 3.4.21.-]
* Adrm1 (107136373): proteasomal ubiquitin receptor ADRM1 isoform X1 [K06691]
* Psmd9 (107156410): 26S proteasome non-ATPase regulatory subunit 9 isoform X3 [K06693]
* Mtor (107155502): serine/threonine-protein kinase mTOR [K07203; EC 2.7.11.1]
* Nfya (107143890): nuclear transcription factor Y, alpha [K08064]
* Ulk2 (107160172): serine/threonine-protein kinase ULK2 isoform X1 [K08269; EC 2.7.11.1]
* Atg13 (107135797): autophagy-related protein 13 isoform X1 [K08331]
* Pik3r4 (107143405): phosphoinositide 3-kinase regulatory subunit 4 isoform X2 [K08333; EC 2.7.11.1]
* Becn2 (107140265): beclin-2 [K08334]
* Becn1 (107150548): beclin-1 isoform X1 [K08334]
* Rora (107138053): RAR-related orphan receptor alpha [K08532]
* 107135575: cytochrome c [K08738]
* 107136200: cytochrome c [K08738]
* 107146118: cytochrome c [K08738]
* 107149067: cytochrome c [K08738]
* 107151095: cytochrome c [K08738]
* 107161017: cytochrome c [K08738]
* 125618140: cytochrome c [K08738]
* Ern1 (107158342): serine/threonine-protein kinase/endoribonuclease IRE1 [K08852; EC 2.7.11.1, 3.1.26.-]
* 107150796: AFG3 family protein [K08956; EC 3.4.24.-]
* Afg3l2 (107159443): AFG3 family protein [K08956; EC 3.4.24.-]
* Xbp1 (107154590): LOW QUALITY PROTEIN: X-box-binding protein 1 [K09027]
* Myod1 (107135682): myogenic factor 3 [K09064]
* Ppif (107158131): peptidyl-prolyl cis-trans isomerase F, mitochondrial [K09565; EC 5.2.1.8]
* Sem1 (125611362): 26S proteasome complex subunit SEM1 [K10881]
* Kat5 (107156867): histone acetyltransferase KAT5 isoform X1 [K11304; EC 2.3.1.48]
* Atxn3 (107149959): ataxin-3 isoform X1 [K11863; EC 3.4.22.-]
* Nop56 (107139330): nucleolar protein 56 [K14564]
* Vdac3 (107159648): voltage-dependent anion-selective channel protein 3 isoform X1 [K15041]
* Pdyn (107159414): proenkephalin-B [K15840]
* Opa1 (107154283): dynamin-like 120 kDa protein, mitochondrial [K17079; EC 3.6.5.5]
* Rb1cc1 (107142384): RB1-inducible coiled-coil protein 1 isoform X1 [K17589]
* Twnk (107149810): twinkle mtDNA helicase isoform X1 [K17680; EC 5.6.2.3]
* Atg14 (107138297): beclin 1-associated autophagy-related key regulator [K17889]
* Atg2a (107135989): autophagy-related protein 2 homolog A [K17906]
* Atg2b (107150385): autophagy-related protein 2 homolog B isoform X1 [K17906]
* Wipi2 (107155980): WD repeat domain phosphoinositide-interacting protein 2 isoform X3 [K17908]
* Wipi1 (107158368): WD repeat domain phosphoinositide-interacting protein 1 [K17908]
* Pum2 (107137051): pumilio RNA-binding family [K17943]
* Pum1 (107141527): pumilio RNA-binding family [K17943]
* Ambra1 (107135795): activating molecule in BECN1-regulated autophagy protein 1 isoform X1 [K17985]
* Atxn10 (107155745): ataxin-10 [K19323]
* Bean1 (107144806): protein BEAN1 [K19324]
* Prkcb (107146552): protein kinase C beta type isoform X1 [K19662; EC 2.7.11.13]
* Prkcg (107158898): protein kinase C gamma type [K19663; EC 2.7.11.13]
* Atg101 (107148648): autophagy-related protein 101 [K19730]
* Vldlr (107148249): very low-density lipoprotein receptor isoform X1 [K20053]
* Dab1 (107141716): disabled homolog 1 isoform X1 [K20054]
* Cic (107151413): capicua transcriptional repressor [K20225]
* Mcu (107154744): calcium uniporter protein, mitochondrial [K20858]
* Nrbf2 (107158234): nuclear receptor-binding factor 2 isoform X1 [K21246]
* Ulk1 (107159067): serine/threonine-protein kinase ULK1 isoform X1 [K21357; EC 2.7.11.1]
* Oma1 (107141715): metalloendopeptidase OMA1, mitochondrial [K23010; EC 3.4.24.-]
* Atxn1 (107149271): ataxin-1 [K23616]
* Atxn1l (107150929): ataxin-1-like [K23616]
* Atxn2l (107146896): ataxin-2-like protein isoform X3 [K23625]
* Atxn2 (107156439): ataxin-2 isoform X7 [K23625]
* Fgf14 (107140828): fibroblast growth factor 14 [K23920]
* Sptbn2 (107156988): spectrin beta chain, non-erythrocytic 2 isoform X2 [K23932]
